EMBL GEMs Bifidobacterium stellenboschense DSM 23968: Nucleotide Salvage Pathway
Organism: Bifidobacterium stellenboschense DSM 23968
59 reactions and 32 genes.
The model file names no subsystems; reactions are grouped by the subsystem or pathway that their identifiers have in BiGG, VMH, KEGG or MetaCyc, so a group may be only a fragment of its pathway.

1. Adenylate kinase (ADK1), EC 2.7.4.3
   AMP + ATP <=> 2 ADP  (cytosol)
   Genes: WP_034527267.1

2. Adentylate kinase (GTP) (ADK3), EC 2.7.4.4
   AMP + GTP <=> ADP + GDP  (cytosol)
   Genes: WP_034527267.1

3. Adenosine kinase (ADNK1), EC 2.7.1.74
   Adenosine + ATP => ADP + AMP + H+  (cytosol)
   Genes: WP_034527267.1

4. Adenine phosphoribosyltransferase (ADPT), EC 2.4.2.8
   Adenine + 5-Phospho-alpha-D-ribose 1-diphosphate => AMP + Diphosphate  (cytosol)
   Genes: WP_034528485.1

5. Ap4A synthetase (AP4AS), EC 2.7.7
   2 ATP + H+ => P1,P4-Bis(5'-adenosyl) tetraphosphate + Diphosphate  (cytosol)
   Genes: WP_034527222.1

6. Ap4A hydrolase (AP4AH), EC 3.6.1.41
   P1,P4-Bis(5'-adenosyl) tetraphosphate + H2O => 2 ADP + 2 H+  (cytosol)

7. ATP amine hydrolysis (spontaneous) (ATPHs), EC 3.5.4.18
   ATP + H+ + H2O => ITP + Ammonium  (cytosol)
   Genes: none (spontaneous)

8. Adentylate kinase (ITP) (ADK4)
   AMP + ITP <=> ADP + IDP  (cytosol)
   Genes: WP_034527267.1

9. Nucleoside triphosphate pyrophosphorylase (itp) (NTPP9), EC 3.6.1.8
   H2O + ITP => H+ + IMP + Diphosphate  (cytosol)
   Genes: WP_034530216.1

10. Cytosine deaminase (CSND), EC 3.5.4.1
   Cytosine + H+ + H2O => Ammonium + Uracil  (cytosol)
   Genes: WP_034525732.1

11. Uracil phosphoribosyltransferase (UPPRT), EC 2.4.2.9
   5-Phospho-alpha-D-ribose 1-diphosphate + Uracil => Diphosphate + UMP  (cytosol)
   Genes: WP_034529067.1

12. 5'-nucleotidase (UMP) (NTD2), EC 3.1.3.5
   H2O + UMP => Phosphate + Uridine  (cytosol)
   Genes: WP_034530287.1

13. Uridine kinase  ATPUridine (URIK1), EC 2.7.1.48
   ATP + Uridine => ADP + H+ + UMP  (cytosol)
   Genes: WP_034530107.1

14. UMP kinase (UMPK), EC 2.7.4.4
   ATP + UMP <=> ADP + UDP  (cytosol)
   Genes: WP_034528122.1 or WP_034528284.1

15. Uridine kinase (GTP:Uridine) (URIK2), EC 2.7.1.48
   GTP + Uridine => GDP + H+ + UMP  (cytosol)
   Genes: WP_034530107.1

16. ATP:cytidine 5'-phosphotransferase (CYTDK1), EC 2.7.1.48
   ATP + Cytidine => ADP + CMP + H+  (cytosol)
   Genes: WP_034530107.1

17. Cytidine kinase (GTP) (CYTDK2), EC 2.7.1.48
   Cytidine + GTP => CMP + GDP + H+  (cytosol)
   Genes: WP_034530107.1

18. Cytidylate kinase (CMP) (CYTK1), EC 2.7.4.25
   ATP + CMP <=> ADP + CDP  (cytosol)
   Genes: WP_034528284.1

19. Ribonucleoside-diphosphate reductase (CDP) (RNDR3), EC 1.17.4.1
   CDP + Reduced thioredoxin => DCDP + H2O + Oxidized thioredoxin  (cytosol)
   Genes: WP_034529386.1 or (WP_034530415.1 and WP_051923096.1)

20. Cytidylate kinase (dCMP) (CYTK2), EC 2.7.4.25
   ATP + DCMP <=> ADP + DCDP  (cytosol)
   Genes: WP_034528284.1

21. Deoxyadenylate kinase (DADK), EC 2.7.4.3
   ATP + DAMP <=> ADP + DADP  (cytosol)
   Genes: WP_034527267.1

22. Deoxyguanylate kinase (dGMP:ATP) (DGK1), EC 2.7.4.8
   ATP + DGMP <=> ADP + DGDP  (cytosol)
   Genes: WP_084686080.1

23. Diguanylate cyclase (DGUNC)
   2 GTP => 2 Diphosphate + Cyclic diguanosine monophosphate  (cytosol)
   Genes: WP_034526291.1 or WP_034526435.1 or WP_084686150.1

24. GTP diphosphohydrolase (GTPH1), EC 3.6.1.5
   GTP + 2 H2O => GMP + 2 H+ + 2 Phosphate  (cytosol)
   Genes: WP_034530004.1

25. Guanylate kinase (GMP:ATP) (GK1), EC 2.7.4.8
   ATP + GMP <=> ADP + GDP  (cytosol)
   Genes: WP_084686080.1

26. GTP amine hydrolysis (spontaneous) (GTPHs)
   GTP + H+ + H2O => Ammonium + XTP  (cytosol)
   Genes: none (spontaneous)

27. Nucleoside triphosphate pyrophosphorylase (xtp) (NTPP11), EC 3.6.1.66
   H2O + XTP => H+ + Diphosphate + Xanthosine 5'-phosphate  (cytosol)
   Genes: WP_034530216.1

28. Inosine hydrolase (INSH), EC 3.2.2.8
   H2O + Inosine => Hypoxanthine + D-Ribose  (cytosol)
   Genes: WP_034526770.1

29. Hypoxanthine phosphoribosyltransferase (Hypoxanthine) (HXPRT), EC 2.4.2.8
   Hypoxanthine + 5-Phospho-alpha-D-ribose 1-diphosphate => IMP + Diphosphate  (cytosol)
   Genes: WP_034525836.1

30. Linear diguanylate phosphodiesterase (LDGUNPD)
   H2O + 5-Phosphoguanylyl(3->5)guanosine => 2 GMP + H+  (cytosol)

31. Nucleoside-diphosphate kinase (ATP:GDP) (NDPK1), EC 2.7.4.6
   ATP + GDP <=> ADP + GTP  (cytosol)

32. Nicotinate-nucleotide adenylyltransferase (NNATr), EC 2.7.7.18
   ATP + H+ + Nicotinate D-ribonucleotide <=> Deamino-NAD+ + Diphosphate  (cytosol)
   Genes: WP_084686055.1

33. 5'-nucleotidase (UMP) (NTD2pp), EC 3.1.3.5
   H2O + UMP => Phosphate + Uridine  (periplasm)
   Genes: WP_034527436.1

34. 5'-nucleotidase (dGMP) (NTD8), EC 3.1.3.89
   DGMP + H2O => Deoxyguanosine + Phosphate  (cytosol)

35. Purine-nucleoside phosphorylase (Deoxyguanosine) (PUNP4), EC 2.4.2.4
   Deoxyguanosine + Phosphate <=> 2-Deoxy-D-ribose 1-phosphate + Guanine  (cytosol)

36. Guanine phosphoribosyltransferase (GUAPRT), EC 2.4.2.8
   Guanine + 5-Phospho-alpha-D-ribose 1-diphosphate => GMP + Diphosphate  (cytosol)
   Genes: WP_034525836.1

37. Nucleoside triphosphate pyrophosphorylase (ctp) (NTPP4), EC 3.6.1.8
   CTP + H2O => CMP + H+ + Diphosphate  (cytosol)
   Genes: WP_034525681.1 or WP_034526108.1

38. Nucleoside triphosphate tripolyhydrolase (NTPTP2)
   GTP + H2O => Guanosine + Inorganic triphosphate  (cytosol)
   Genes: WP_051922792.1

39. Guanosine kinase (GSNK), EC 2.7.1.73
   ATP + Guanosine => ADP + GMP + H+  (cytosol)

40. Ribonucleoside-diphosphate reductase (ADP) (RNDR1), EC 1.17.4.1
   ADP + Reduced thioredoxin => DADP + H2O + Oxidized thioredoxin  (cytosol)
   Genes: WP_034529386.1

41. Ribonucleoside-diphosphate reductase (GDP) (RNDR2), EC 1.17.4.1
   GDP + Reduced thioredoxin => DGDP + H2O + Oxidized thioredoxin  (cytosol)
   Genes: WP_034529386.1 or (WP_034530415.1 and WP_051923096.1)

42. Ribonucleoside-diphosphate reductase (UDP) (RNDR4), EC 1.17.4.1
   Reduced thioredoxin + UDP => DUDP + H2O + Oxidized thioredoxin  (cytosol)
   Genes: WP_034529386.1

43. Uridylate kinase (dUMP) (URIDK2r), EC 2.7.4.9
   ATP + DUMP <=> ADP + DUDP  (cytosol)

44. Ribonucleoside triphosphate reductase  ATP (RNTR1), EC 1.17.4.2
   ATP + Reduced thioredoxin => DATP + H2O + Oxidized thioredoxin  (cytosol)
   Genes: WP_034530053.1

45. Ribonucleoside triphosphate reductase  GTP (RNTR2), EC 1.17.4.2
   GTP + Reduced thioredoxin => DGTP + H2O + Oxidized thioredoxin  (cytosol)
   Genes: WP_034530053.1

46. Nucleoside triphosphate tripolyhydrolase (NTPTP1), EC 3.1.5.1
   DGTP + H2O => Deoxyguanosine + Inorganic triphosphate  (cytosol)
   Genes: WP_051922792.1

47. Ribonucleoside triphosphate reductase  CTP (RNTR3), EC 1.17.4.2
   CTP + Reduced thioredoxin => DCTP + H2O + Oxidized thioredoxin  (cytosol)
   Genes: WP_034530053.1

48. DCTP deaminase (DCTPD), EC 3.5.4.13
   DCTP + H+ + H2O => DUTP + Ammonium  (cytosol)
   Genes: WP_034525725.1

49. DUTP diphosphatase (DUTPDP), EC 3.6.1.23
   DUTP + H2O => DUMP + H+ + Diphosphate  (cytosol)
   Genes: WP_034530005.1

50. 5'-nucleotidase (dUMP) (NTD1), EC 3.1.3.89
   DUMP + H2O => Deoxyuridine + Phosphate  (cytosol)
   Genes: WP_034530287.1

51. Deoxyuridine kinase (ATP:Deoxyuridine) (DURIK1), EC 2.7.1.21
   ATP + Deoxyuridine => ADP + DUMP + H+  (cytosol)

52. Thymidylate synthase (TMDS), EC 2.1.1.45
   DUMP + 5,10-Methylenetetrahydrofolate => 7,8-Dihydrofolate + DTMP  (cytosol)
   Genes: WP_034525860.1 or WP_084686027.1

53. DTMP kinase (DTMPK), EC 2.7.4.9
   ATP + DTMP <=> ADP + DTDP  (cytosol)
   Genes: WP_034527425.1

54. Nucleoside-diphosphate kinase (ATP:dTDP) (NDPK4), EC 2.7.4.6
   ATP + DTDP <=> ADP + DTTP  (cytosol)

55. 5'-nucleotidase (dTMP) (NTD5), EC 3.1.3.89
   DTMP + H2O => Phosphate + Thymidine  (cytosol)
   Genes: WP_034530287.1

56. Thymidine kinase (ATP:thymidine) (TMDK1), EC 2.7.1.21
   ATP + Thymidine => ADP + DTMP + H+  (cytosol)

57. Nucleoside triphosphate pyrophosphorylase (dctp) (NTPP3), EC 3.6.1.65
   DCTP + H2O => DCMP + H+ + Diphosphate  (cytosol)
   Genes: WP_034525681.1 or WP_034526108.1

58. Ribonucleoside triphosphate reductase  UTP (RNTR4), EC 1.17.4.2
   Reduced thioredoxin + UTP => DUTP + H2O + Oxidized thioredoxin  (cytosol)
   Genes: WP_034530053.1

59. Xanthine phosphoribosyltransferase (XPPT), EC 2.4.2.8
   5-Phospho-alpha-D-ribose 1-diphosphate + Xanthine => Diphosphate + Xanthosine 5'-phosphate  (cytosol)
   Genes: WP_034528042.1

Genes: WP_034527267.1, WP_034528485.1, WP_034527222.1, WP_034525732.1, WP_034530107.1, WP_034528284.1, WP_034525725.1, WP_084686080.1, WP_034526291.1, WP_034526435.1, WP_084686150.1, WP_034527425.1, WP_034530005.1, WP_034530004.1, WP_034525836.1, WP_034526770.1, WP_084686055.1, WP_034530287.1, WP_034527436.1, WP_034530216.1, WP_034525681.1, WP_034526108.1, WP_051922792.1, WP_034529386.1, WP_034530415.1, WP_051923096.1, WP_034530053.1, WP_034525860.1, WP_084686027.1, WP_034528122.1, WP_034529067.1, WP_034528042.1